Pathway: Pentose phosphate pathway - Apis dorsata (giant honeybee)
KEGG pathway adr00030
Organism: Apis dorsata (giant honeybee) (Eukaryotes > Animals > Insects > Hymenoptera)
Projected from a reference pathway through KEGG orthologs, so not all of it need apply to this organism.
Only part of this genome's gene assignments is listed here.
Class: Metabolism > Carbohydrate metabolism

The pentose phosphate pathway is a process of glucose turnover that produces NADPH as reducing equivalents and pentoses as essential parts of nucleotides. There are two different phases in the pathway. One is irreversible oxidative phase in which glucose-6P is converted to ribulose-5P by oxidative decarboxylation, and NADPH is generated. The other is reversible non-oxidative phase in which phosphorylated sugars are interconverted to generate xylulose-5P, ribulose-5P, and ribose-5P. Phosphoribosyl pyrophosphate (PRPP) formed from ribose-5P is an activated compound used in the biosynthesis of histidine and purine/pyrimidine nucleotides. This pathway map also shows the Entner-Doudoroff pathway where 6-P-gluconate is dehydrated and then cleaved into pyruvate and glyceraldehyde-3P.

Pentose phosphate pathway (Pentose phosphate cycle) (module M00004, complete in this genome):
Step 1: beta-D-Glucose 6-phosphate => D-Glucono-1,5-lactone 6-phosphate. beta-D-Glucose 6-phosphate + NADP+ <=> D-Glucono-1,5-lactone 6-phosphate + NADPH + H+ (R02736, EC 1.1.1.363, 1.1.1.49). Catalysed by glucose-6-phosphate 1-dehydrogenase: Zw (102679505). Alternatively: beta-D-Glucose 6-phosphate + NAD+ <=> D-Glucono-1,5-lactone 6-phosphate + NADH + H+ (R10907, EC 1.1.1.363). Catalysed by glucose-6-phosphate 1-dehydrogenase: Zw.
Step 2: D-Glucono-1,5-lactone 6-phosphate => 6-Phospho-D-gluconate. D-Glucono-1,5-lactone 6-phosphate + H2O <=> 6-Phospho-D-gluconate (R02035, EC 3.1.1.31). Catalysed by 6-phosphogluconolactonase: Pgls (102672961).
Step 3: 6-Phospho-D-gluconate => D-Ribulose 5-phosphate. 6-Phospho-D-gluconate + NADP+ <=> D-Ribulose 5-phosphate + CO2 + NADPH + H+ (R01528, EC 1.1.1.44). Catalysed by 6-phosphogluconate dehydrogenase: Pgd (102674517). Alternatively: 6-Phospho-D-gluconate + NAD+ <=> D-Ribulose 5-phosphate + CO2 + NADH + H+ (R10221, EC 1.1.1.343). Catalysed by 6-phosphogluconate dehydrogenase: Pgd.
Step 4: D-Ribulose 5-phosphate <=> D-Xylulose 5-phosphate (R01529, EC 5.1.3.1). Catalysed by ribulose-phosphate 3-epimerase: Rpe (102672233).
Step 5: From the product of step 3: D-Ribulose 5-phosphate <=> D-Ribose 5-phosphate. D-Ribose 5-phosphate <=> D-Ribulose 5-phosphate (R01056, EC 5.3.1.6). Catalysed by ribose 5-phosphate isomerase A: Rpi (102674703).
Step 6: D-Ribose 5-phosphate + D-Xylulose 5-phosphate <=> Sedoheptulose 7-phosphate + D-Glyceraldehyde 3-phosphate. Sedoheptulose 7-phosphate + D-Glyceraldehyde 3-phosphate <=> D-Ribose 5-phosphate + D-Xylulose 5-phosphate (R01641, EC 2.2.1.1). Catalysed by transketolase: 102670680.
Step 7: Sedoheptulose 7-phosphate + D-Glyceraldehyde 3-phosphate <=> D-Erythrose 4-phosphate + D-Fructose 6-phosphate (R08575, EC 2.2.1.2). Catalysed by transaldolase: Taldo (102673277).
Step 8: D-Erythrose 4-phosphate + D-Xylulose 5-phosphate <=> D-Fructose 6-phosphate + D-Glyceraldehyde 3-phosphate. D-Fructose 6-phosphate + D-Glyceraldehyde 3-phosphate <=> D-Erythrose 4-phosphate + D-Xylulose 5-phosphate (R01067, EC 2.2.1.1). Catalysed by transketolase: 102670680.
Step 9: D-Fructose 6-phosphate <=> alpha-D-Glucose 6-phosphate. alpha-D-Glucose 6-phosphate <=> D-Fructose 6-phosphate (R13199, EC 5.3.1.9). Catalysed by glucose-6-phosphate isomerase: Pgi (102674907).
Step 10: alpha-D-Glucose 6-phosphate <=> beta-D-Glucose 6-phosphate (R02739, EC 5.3.1.9). Catalysed by glucose-6-phosphate isomerase: Pgi.

Further reactions:
- D-Fructose 6-phosphate => D-Fructose 1,6-bisphosphate. ATP + D-Fructose 6-phosphate <=> ADP + D-Fructose 1,6-bisphosphate (R00756, EC 2.7.1.11). Catalysed by 6-phosphofructokinase 1: Pfk (102681646).
- D-Fructose 1,6-bisphosphate <=> D-Glyceraldehyde 3-phosphate. D-Fructose 1,6-bisphosphate <=> Glycerone phosphate + D-Glyceraldehyde 3-phosphate (R01068, EC 4.1.2.13). Catalysed by fructose-bisphosphate aldolase, class I: Ald1 (102674019).
- D-Ribose 5-phosphate <=> 5-Phospho-alpha-D-ribose 1-diphosphate. ATP + D-Ribose 5-phosphate <=> AMP + 5-Phospho-alpha-D-ribose 1-diphosphate (R01049, EC 2.7.6.1). Catalysed by ribose-phosphate pyrophosphokinase: 102675469.
- D-Fructose 1,6-bisphosphate => D-Fructose 6-phosphate. D-Fructose 1,6-bisphosphate + H2O <=> D-Fructose 6-phosphate + Orthophosphate (R00762, EC 3.1.3.11). Catalysed by fructose-1,6-bisphosphatase I: fbp (102680140).
- alpha-D-Glucose 6-phosphate <=> beta-D-Fructose 6-phosphate (R02740, EC 5.3.1.9). Catalysed by glucose-6-phosphate isomerase: Pgi.
- D-Glycerate => 2-Phospho-D-glycerate. D-Glycerate + ATP <=> 2-Phospho-D-glycerate + ADP (R08572, EC 2.7.1.165). Catalysed by glycerate 2-kinase: 102675397, 102676485.
- D-Ribose <=> D-Ribose 5-phosphate. ATP + D-Ribose <=> ADP + D-Ribose 5-phosphate (R01051, EC 2.7.1.15). Catalysed by ribokinase: 102679491.
- alpha-D-Ribose 1-phosphate <=> D-Ribose 5-phosphate (R01057, EC 5.4.2.2, 5.4.2.7). Catalysed by phosphoglucomutase: Pgm1 (102674719); phosphoglucomutase / phosphopentomutase: Pgm2a (102676300).
- 2-Deoxy-D-ribose 1-phosphate <=> 2-Deoxy-D-ribose 5-phosphate (R02749, EC 5.4.2.7). Catalysed by phosphoglucomutase / phosphopentomutase: Pgm2a.
- 2-Deoxy-D-ribose 5-phosphate <=> D-Glyceraldehyde 3-phosphate. 2-Deoxy-D-ribose 5-phosphate <=> D-Glyceraldehyde 3-phosphate + Acetaldehyde (R01066, EC 4.1.2.4). Catalysed by deoxyribose-phosphate aldolase: Dera (102676016).
- Deoxyribose <=> 2-Deoxy-D-ribose 5-phosphate. 2-Deoxy-D-ribose 5-phosphate + ADP <=> Deoxyribose + ATP (R02750, EC 2.7.1.15). Catalysed by ribokinase: 102679491.

Modules complete in this genome:
- Pentose phosphate pathway (Pentose phosphate cycle) (M00004)
- PRPP biosynthesis, ribose-5P => PRPP (M00005)
- Pentose phosphate pathway, oxidative phase, glucose-6P => ribulose-5P (M00006)
- Pentose phosphate pathway, non-oxidative phase, fructose-6P => ribose-5P (M00007)
